Chorismate biosynthesis in Dorea longicatena

Class: Metabolic intermediate biosynthesis. Proteins placed by automatic annotation (unreviewed entries).

Sub-pathway: chorismate from D-erythrose 4-phosphate and phosphoenolpyruvate
Step 2 of 7: 3-dehydroquinate synthase (EC 4.2.3.4). Genes: aroB (DW265_10895, A0A414SSC4)
  7-phospho-2-dehydro-3-deoxy-D-arabino-heptonate = 3-dehydroquinate + phosphate [RHEA:21968]
Step 3 of 7: 3-dehydroquinate dehydratase (EC 4.2.1.10). Genes: aroD (DW265_08170, A0A3D0F1E2)
  3-dehydroquinate = 3-dehydroshikimate + H2O [RHEA:21096]
Step 4 of 7: shikimate dehydrogenase (NADP(+)) (EC 1.1.1.25); quinate/shikimate dehydrogenase [NAD(P)(+)] (EC 1.1.1.282); quinate/shikimate dehydrogenase (NAD(+)) (EC 1.1.1.24). Genes: aroE (DW265_08185, A0A174UGJ3), aroE (DW265_08165, A0A414SV16)
  shikimate + NADP(+) = 3-dehydroshikimate + NADPH + H(+) [RHEA:17737]
  L-quinate + NAD(+) = 3-dehydroquinate + NADH + H(+) [RHEA:22364]
  shikimate + NAD(+) = 3-dehydroshikimate + NADH + H(+) [RHEA:17741]
Step 5 of 7: shikimate kinase (EC 2.7.1.71). Genes: aroK (DW265_10225, A0A414ST01), aroK (DW265_05235, A0A414SYE0)
  shikimate + ATP = 3-phosphoshikimate + ADP + H(+) [RHEA:13121]
Step 6 of 7: 3-phosphoshikimate 1-carboxyvinyltransferase (EC 2.5.1.19). Genes: aroA (DW265_06240, A0A414SXB5)
  3-phosphoshikimate + phosphoenolpyruvate = 5-O-(1-carboxyvinyl)-3-phosphoshikimate + phosphate [RHEA:21256]
Step 7 of 7: chorismate synthase (EC 4.2.3.5). Genes: aroC (DW265_08280, A0A414S1E8)
  5-O-(1-carboxyvinyl)-3-phosphoshikimate = chorismate + phosphate [RHEA:21020]
